Organism: Cohnella lubricantis. Proteins placed by automatic annotation (unreviewed entries).

Sub-pathway: 2-amino-4-hydroxy-6-hydroxymethyl-7,8-dihydropteridine diphosphate from 7,8-dihydroneopterin triphosphate
Step 3 of 4: dihydroneopterin aldolase (EC 4.1.2.25). Genes: folB (H4Q31_20595, A0A841TH17)
  7,8-dihydroneopterin = 6-hydroxymethyl-7,8-dihydropterin + glycolaldehyde [RHEA:10540]
Step 4 of 4: 2-amino-4-hydroxy-6-hydroxymethyldihydropteridine diphosphokinase (EC 2.7.6.3). Genes: folK (H4Q31_20590, A0A841THQ8)
  6-hydroxymethyl-7,8-dihydropterin + ATP = (7,8-dihydropterin-6-yl)methyl diphosphate + AMP + H(+) [RHEA:11412]

Sub-pathway: 7,8-dihydrofolate from 2-amino-4-hydroxy-6-hydroxymethyl-7,8-dihydropteridine diphosphate and 4-aminobenzoate
Step 1 of 2: dihydropteroate synthase (EC 2.5.1.15). Genes: folP (H4Q31_20600, A0A841TL76)
  (7,8-dihydropterin-6-yl)methyl diphosphate + 4-aminobenzoate = 7,8-dihydropteroate + diphosphate [RHEA:19949]

Sub-pathway: 5,6,7,8-tetrahydrofolate from 7,8-dihydrofolate
Step 1 of 1: dihydrofolate reductase (EC 1.5.1.3). Genes: H4Q31_02410 (A0A841T3K9)
  (6S)-5,6,7,8-tetrahydrofolate + NADP(+) = 7,8-dihydrofolate + NADPH + H(+) [RHEA:15009]

Pathway: tetrahydrofolate biosynthesis (cofactor biosynthesis) in Cohnella lubricantis.
